Organism: Kocuria rosea subsp. polaris. Proteins placed by automatic annotation (unreviewed entries).

Sub-pathway: isopentenyl diphosphate from 1-deoxy-D-xylulose 5-phosphate
Step 1 of 6: 1-deoxy-D-xylulose-5-phosphate reductoisomerase (EC 1.1.1.267). Genes: dxr (GY22_15430, A0A0A6VRX7)
  2-C-methyl-D-erythritol 4-phosphate + NADP(+) = 1-deoxy-D-xylulose 5-phosphate + NADPH + H(+) [RHEA:13717]
Step 2 of 6: 2-C-methyl-D-erythritol 4-phosphate cytidylyltransferase (EC 2.7.7.60). Genes: ispD (GY22_08750, A0A0A6VT30)
  2-C-methyl-D-erythritol 4-phosphate + CTP + H(+) = 4-CDP-2-C-methyl-D-erythritol + diphosphate [RHEA:13429]
Step 3 of 6: 4-(cytidine 5'-diphospho)-2-C-methyl-D-erythritol kinase (EC 2.7.1.148). Genes: ispE (GY22_09655, A0A0A6YCJ9)
  4-CDP-2-C-methyl-D-erythritol + ATP = 4-CDP-2-C-methyl-D-erythritol 2-phosphate + ADP + H(+) [RHEA:18437]
Step 4 of 6: 2-C-methyl-D-erythritol 2,4-cyclodiphosphate synthase (EC 4.6.1.12). Genes: ispF (GY22_08755, A0A0A6YCN8)
  4-CDP-2-C-methyl-D-erythritol 2-phosphate = 2-C-methyl-D-erythritol 2,4-cyclic diphosphate + CMP [RHEA:23864]
Step 5 of 6: (E)-4-hydroxy-3-methylbut-2-enyl-diphosphate synthase (flavodoxin) (EC 1.17.7.3). Genes: ispG (GY22_15405, A0A0A6VQ37)
  (2E)-4-hydroxy-3-methylbut-2-enyl diphosphate + oxidized [flavodoxin] + H2O + 2 H(+) = 2-C-methyl-D-erythritol 2,4-cyclic diphosphate + reduced [flavodoxin] [RHEA:43604]
Step 6 of 6: 4-hydroxy-3-methylbut-2-enyl diphosphate reductase (EC 1.17.7.4). Genes: ispH (GY22_11355, A0A0A6VSP4)
  dimethylallyl diphosphate + 2 oxidized [2Fe-2S]-[ferredoxin] + H2O = (2E)-4-hydroxy-3-methylbut-2-enyl diphosphate + 2 reduced [2Fe-2S]-[ferredoxin] + 2 H(+) [RHEA:24825]
  isopentenyl diphosphate + 2 oxidized [2Fe-2S]-[ferredoxin] + H2O = (2E)-4-hydroxy-3-methylbut-2-enyl diphosphate + 2 reduced [2Fe-2S]-[ferredoxin] + 2 H(+) [RHEA:24488]

Pathway: isopentenyl diphosphate biosynthesis via DXP pathway (isoprenoid biosynthesis) in Kocuria rosea subsp. polaris.
